Organism: Mucilaginibacter gotjawali. Proteins placed by automatic annotation (unreviewed entries).

Member. Genes: hypF (MgSA37_01682, A0A120MYR0)
  C-terminal L-cysteinyl-[HypE protein] + carbamoyl phosphate + ATP + H2O = C-terminal S-carboxamide-L-cysteinyl-[HypE protein] + AMP + phosphate + diphosphate + H(+) [RHEA:55636]
Other members. Genes: FHS11_002569 (A0A839SHZ4)

Pathway: [NiFe] hydrogenase maturation (protein modification) in Mucilaginibacter gotjawali.
